Organism: Terriglobus roseus. Proteins placed by automatic annotation (unreviewed entries).

Sub-pathway: sulfite from sulfate
Step 1 of 3: sulfate adenylyltransferase (EC 2.7.7.4). Genes: cysN (SAMN05444167_2165, A0A1G7KGE3)
  sulfate + ATP + H(+) = adenosine 5'-phosphosulfate + diphosphate [RHEA:18133]

Pathway: hydrogen sulfide biosynthesis (sulfur metabolism) in Terriglobus roseus.
